Thiamine diphosphate biosynthesis in candidate division MSBL1 archaeon SCGC-AAA382F02

Class: Cofactor biosynthesis. Proteins placed by automatic annotation (unreviewed entries).

Sub-pathway: thiamine diphosphate from thiamine phosphate
Step 1 of 1: thiamine-phosphate kinase (EC 2.7.4.16). Genes: thiL (AKJ53_00325, A0A133VIZ2)
  thiamine phosphate + ATP = thiamine diphosphate + ADP [RHEA:15913]
